Pathway: Biosynthesis of unsaturated fatty acids - Xanthomonas albilineans
KEGG pathway xal01040
Organism: Xanthomonas albilineans (Prokaryotes > Bacteria > other Gammaproteobacteria > Xanthomonas)
Derived from the reference map by orthology, which does not show that the pathway is active here.
Class: Metabolism > Lipid metabolism

Reactions
- Palmitoyl-CoA => Hexadecanoic acid. Palmitoyl-CoA + H2O <=> CoA + Hexadecanoic acid (R01274, EC 3.1.2.2, 3.1.2.20, 3.1.2.-). Catalysed by acyl-CoA thioesterase I: tesA (XALC_2774); acyl-CoA thioesterase II: tesB (XALC_0911).
- Stearoyl-CoA => Oleoyl-CoA. Stearoyl-CoA + 2 Ferrocytochrome b5 + Oxygen + 2 H+ <=> Oleoyl-CoA + 2 Ferricytochrome b5 + 2 H2O (R02222, EC 1.14.19.1). Catalysed by stearoyl-CoA desaturase (Delta-9 desaturase): XALC_2495.
- Links Stearoyl-CoA and Oleoyl-CoA. Stearoyl-CoA + NADPH + H+ + Oxygen <=> Oleoyl-CoA + NADP+ + 2 H2O (R12048, EC 1.14.19.-). Catalysed by NADPH-dependent stearoyl-CoA 9-desaturase: XALC_2600; stearoyl-CoA 9-desaturase NADPH oxidoreductase: XALC_2601.
- Palmitoyl-CoA => Palmitoleoyl-CoA. Palmitoyl-CoA + 2 Ferrocytochrome b5 + Oxygen + 2 H+ <=> Palmitoleoyl-CoA + 2 Ferricytochrome b5 + 2 H2O (R12173, EC 1.14.19.1). Catalysed by stearoyl-CoA desaturase (Delta-9 desaturase): XALC_2495.
